Path2Models BMID000000141163: D-Alanine metabolism
Organism: Serratia plymuthica (strain AS9)
3 reactions and 5 genes.
The model assigns no subsystems; reactions are grouped by the KEGG pathway of their KEGG reaction, so a group may be only a fragment of its pathway. Arrows are two-way because the pipeline did not curate directions.

1. D-alanine:D-alanine ligase (ADP-forming), EC 6.3.2.4
   H(+) + D-alanyl-D-alanine + ADP + phosphate ⇌ 2 D-alanine zwitterion + ATP  (intracellular)
   Genes: SERAS9_RS03555 [SerAS9_0697] or ddlA [SerAS9_1336]

2. alanine racemase, EC 5.1.1.1
   D-alanine zwitterion ⇌ L-alanine zwitterion  (intracellular)
   Genes: dadX [SerAS9_2779] or alr [SerAS9_4553]

3. D-Alanine:poly(ribitol phosphate) ligase (AMP-forming), EC 6.1.1.13
   H(+) + diphosphate(3-) + AMP + O-D-alanyl-poly(ribitol phosphate) ⇌ D-alanine zwitterion + poly(ribitol phosphate) + ATP  (intracellular)
   Genes: SERAS9_RS21440 [SerAS9_4295]